Organism: Enterococcus saigonensis. Proteins placed by automatic annotation (unreviewed entries).

Member: glycine hydroxymethyltransferase (EC 2.1.2.1). Genes: glyA (EsVE80_04370, A0A679IMC4)
  (6R)-5,10-methylene-5,6,7,8-tetrahydrofolate + glycine + H2O = (6S)-5,6,7,8-tetrahydrofolate + L-serine [RHEA:15481]
Member: formate--tetrahydrofolate ligase (EC 6.3.4.3). Genes: fhs2 (EsVE80_00980, A0A679IH83), fhs1 (EsVE80_09200, A0A679IQI8)
  (6S)-5,6,7,8-tetrahydrofolate + formate + ATP = (6R)-10-formyltetrahydrofolate + ADP + phosphate [RHEA:20221]
Member: methenyltetrahydrofolate cyclohydrolase (EC 3.5.4.9); methylenetetrahydrofolate dehydrogenase (NADP(+)) (EC 1.5.1.5). Genes: folD (EsVE80_08210, A0A679I6U8)
  (6R)-5,10-methenyltetrahydrofolate + H2O = (6R)-10-formyltetrahydrofolate + H(+) [RHEA:23700]
  (6R)-5,10-methylene-5,6,7,8-tetrahydrofolate + NADP(+) = (6R)-5,10-methenyltetrahydrofolate + NADPH [RHEA:22812]

Pathway: tetrahydrofolate interconversion (one-carbon metabolism) in Enterococcus saigonensis.
